# Carbohydrate metabolism > galactose metabolism > D-galactokinase

Organism: Allium sativum
Source: MapMan bin assignment (PLAZA 5.0)

Genes assigned to this bin (2):
- Asa5G01008
- Asa7G05128

Identifier: 3.7.1
Parent bin: Carbohydrate metabolism > galactose metabolism
